# Glyoxylate and dicarboxylate metabolism - Flaviflexus ciconiae
KEGG pathway flh00630
Organism: Flaviflexus ciconiae (Prokaryotes > Bacteria > Actinomycetota > Flaviflexus)
Genes are placed on KEGG's reference pathway by orthology. The organism may not use every step.
Class: Metabolism > Carbohydrate metabolism

## Reactions
Acetyl-CoA => Acetoacetyl-CoA. 2 Acetyl-CoA <=> CoA + Acetoacetyl-CoA (R00238, EC 2.3.1.9). Catalysed by acetyl-CoA C-acetyltransferase: EJ997_09815.
Propanoyl-CoA => (S)-Methylmalonyl-CoA. ATP + Propanoyl-CoA + HCO3- <=> ADP + Orthophosphate + (S)-Methylmalonyl-CoA (R01859, EC 6.4.1.3). Catalysed by propionyl-CoA carboxylase beta subunit: EJ997_08740; acetyl-CoA/propionyl-CoA/long-chain acyl-CoA carboxylase, biotin carboxylase, biotin carboxyl carrier protein: EJ997_08735.
D-Ribulose 1,5-bisphosphate => 2-Phosphoglycolate + 3-Phospho-D-glycerate. D-Ribulose 1,5-bisphosphate + Oxygen <=> 3-Phospho-D-glycerate + 2-Phosphoglycolate (R03140, EC 4.1.1.39). Catalysed by ribulose-bisphosphate carboxylase large chain: EJ997_05195.
2-Phosphoglycolate => Glycolate. 2-Phosphoglycolate + H2O <=> Glycolate + Orthophosphate (R01334, EC 3.1.3.18). Catalysed by phosphoglycolate phosphatase: EJ997_01965.
Hydrogen peroxide => Oxygen. 2 Hydrogen peroxide <=> Oxygen + 2 H2O (R00009, EC 1.11.1.6). Catalysed by catalase: EJ997_12020.
Glycine => L-Serine. 5,10-Methylenetetrahydrofolate + Glycine + H2O <=> Tetrahydrofolate + L-Serine (R00945, EC 2.1.2.1). Catalysed by glycine hydroxymethyltransferase: EJ997_05690.
Glycine => Ammonia. Glycine + Tetrahydrofolate + NAD+ <=> 5,10-Methylenetetrahydrofolate + Ammonia + CO2 + NADH + H+ (R01221, EC 1.4.1.27). Catalysed by glycine cleavage system P protein (glycine dehydrogenase): gcvP (EJ997_02455); dihydrolipoyl dehydrogenase: lpdA (EJ997_02250); glycine cleavage system T protein (aminomethyltransferase): gcvT (EJ997_02445); glycine cleavage system H protein: gcvH (EJ997_02450).
Acetyl-CoA + Oxaloacetate <=> Citrate. Citrate + CoA <=> Acetyl-CoA + H2O + Oxaloacetate (R00351, EC 2.3.3.1). Catalysed by citrate synthase: EJ997_09320.
Citrate <=> cis-Aconitate. Citrate <=> cis-Aconitate + H2O (R01325, EC 4.2.1.3). Catalysed by aconitate hydratase: acnA (EJ997_02575).
cis-Aconitate <=> Isocitrate. Isocitrate <=> cis-Aconitate + H2O (R01900, EC 4.2.1.3). Catalysed by aconitate hydratase: acnA.
2-Oxoglutarate + Glyoxylate => 2-Hydroxy-3-oxoadipate. 2-Hydroxy-3-oxoadipate + CO2 <=> 2-Oxoglutarate + Glyoxylate (R00474, EC 2.2.1.5). Catalysed by multifunctional 2-oxoglutarate metabolism enzyme: EJ997_07065.
L-Glutamate => L-Glutamine. ATP + L-Glutamate + Ammonia <=> ADP + Orthophosphate + L-Glutamine (R00253, EC 6.3.1.2). Catalysed by glutamine synthetase: glnA (EJ997_02200).
Hydroxypyruvate <=> 2-Hydroxy-3-oxopropanoate (R01394, EC 5.3.1.22). Catalysed by hydroxypyruvate isomerase: EJ997_11850.
D-Glycerate => 2-Phospho-D-glycerate. D-Glycerate + ATP <=> 2-Phospho-D-glycerate + ADP (R08572, EC 2.7.1.165). Catalysed by glycerate 2-kinase: EJ997_01345.
Acetate => Acetyl-CoA. ATP + Acetate + CoA <=> AMP + Diphosphate + Acetyl-CoA (R00235, EC 6.2.1.1). Catalysed by acetyl-CoA synthetase: acs (EJ997_02965).
4-Hydroxy-2-oxoglutarate <=> Pyruvate + Glyoxylate (R00470, EC 4.1.3.42). Catalysed by 2-dehydro-3-deoxyphosphogluconate aldolase / (4S)-4-hydroxy-2-oxoglutarate aldolase: eda (EJ997_07745), eda (EJ997_07755).
N-Formylderivatives => Formate. 10-Formyltetrahydrofolate + H2O <=> Formate + Tetrahydrofolate (R00944, EC 3.5.1.10). Catalysed by formyltetrahydrofolate deformylase: purU (EJ997_05695).
N-Formylderivatives => Formate. L-Formylkynurenine + H2O <=> Formate + L-Kynurenine (R01959, EC 3.5.1.9). Catalysed by arylformamidase: EJ997_07835.

## Modules complete in this genome
Glycine cleavage system (M00621)
